D-alanine biosynthesis in Secundilactobacillus malefermentans

Class: Amino-acid biosynthesis. Proteins placed by automatic annotation (unreviewed entries).

Sub-pathway: D-alanine from L-alanine
Step 1 of 1: alanine racemase (EC 5.1.1.1). Genes: C5L31_000701 (A0A4R5NS43)
  L-alanine = D-alanine [RHEA:20249]
